Prephenate biosynthesis in Lysinibacillus telephonicus

Class: Metabolic intermediate biosynthesis. Proteins placed by automatic annotation (unreviewed entries).

Sub-pathway: prephenate from chorismate
Step 1 of 1: chorismate mutase (EC 5.4.99.5). Genes: aroH (EKG35_09365, A0A431UTS6)
  chorismate = prephenate [RHEA:13897]
